Pathway: Glyoxylate and dicarboxylate metabolism - Oppia nitens
KEGG pathway ont00630
Organism: Oppia nitens (Eukaryotes > Animals > other Arthropods > Chelicerates)
The steps and any description are KEGG's general ones. This genome's genes are matched to them by orthology.
Only part of this genome's gene assignments is listed here.
Class: Metabolism > Carbohydrate metabolism

Reactions
- Propanoyl-CoA => (S)-Methylmalonyl-CoA. ATP + Propanoyl-CoA + HCO3- <=> ADP + Orthophosphate + (S)-Methylmalonyl-CoA (R01859, EC 6.4.1.3). Catalysed by propionyl-CoA carboxylase beta subunit: 128965820.
- (R)-Methylmalonyl-CoA <=> Succinyl-CoA (R00833, EC 5.4.99.2). Catalysed by methylmalonyl-CoA mutase: 128963787.
- Glycine => Ammonia. Glycine + Tetrahydrofolate + NAD+ <=> 5,10-Methylenetetrahydrofolate + Ammonia + CO2 + NADH + H+ (R01221, EC 1.4.1.27). Catalysed by dihydrolipoyl dehydrogenase: 128961390; glycine cleavage system T protein (aminomethyltransferase): 128964509.
- Citrate <=> cis-Aconitate. Citrate <=> cis-Aconitate + H2O (R01325, EC 4.2.1.3). Catalysed by aconitate hydratase: 128960525, 128965315.
- cis-Aconitate <=> Isocitrate. Isocitrate <=> cis-Aconitate + H2O (R01900, EC 4.2.1.3). Catalysed by aconitate hydratase: 128960525, 128965315.
